# Protein processing in endoplasmic reticulum - Methylocystis hydrogenophila
KEGG pathway msc04141
Organism: Methylocystis hydrogenophila (Prokaryotes > Bacteria > Alphaproteobacteria > Methylocystis)
Projected from a reference pathway through KEGG orthologs, so not all of it need apply to this organism.
Class: Genetic Information Processing > Folding, sorting and degradation

The endoplasmic reticulum (ER) is a subcellular organelle where proteins are folded with the help of lumenal chaperones. Newly synthesized peptides enter the ER via the sec61 pore and are glycosylated. Correctly folded proteins are packaged into transport vesicles that shuttle them to the Golgi complex. Misfolded proteins are retained within the ER lumen in complex with molecular chaperones. Proteins that are terminally misfolded bind to BiP and are directed toward degradation through the proteasome in a process called ER-associated degradation (ERAD). Accumulation of misfolded proteins in the ER causes ER stress and activates a signaling pathway called the unfolded protein response (UPR). In certain severe situations, however, the protective mechanisms activated by the UPR are not sufficient to restore normal ER function and cells die by apoptosis.

Genes:
* htpG (BN69_0817): Chaperone protein HtpG [K04079]
* BN69_0580: Heat shock protein Hsp20 [K13993]
